Organism: Pisum sativum
Source: MapMan bin assignment (PLAZA 5.0)

Genes assigned to this bin (1):
- Psat1g205240

MapMan bin: RNA processing > RNA modification > tRNA methylation > TRM7-TRM732/TRM734 tRNA cytidine/guanosine-methyltransferase complex > component TRM7
Identifier: 16.5.7.2.1
Parent bin: RNA processing > RNA modification > tRNA methylation > TRM7-TRM732/TRM734 tRNA cytidine/guanosine-methyltransferase complex
